One subsystem of Gut microbiome atlas model msp_0267, a genome-scale metabolic model of unclassified Bacteroides (metagenomic species pangenome msp_0267): 11 reactions.
The model file names no subsystems; reactions are grouped by the subsystem or pathway that their identifiers have in BiGG, VMH, KEGG or MetaCyc, so a group may be only a fragment of its pathway.

1. 5'-deoxy-5-fluorocytidine aminohydrolase, EC 3.5.4.5
   NH3 + Doxifluridine => H2O + H+ + 5'-Deoxy-5-fluorocytidine  (cytosol)

2. 5-fluorouridine:phosphate alpha-D-ribosyltransferase, EC 2.4.2.3
   Ribose 1-phosphate + 5-FU <=> Phosphate + H+ + 5-Fluorouridine  (cytosol)

3. ATP:5-fluorouridine 5'-phosphotransferase, EC 2.7.1.48
   ATP + 5-Fluorouridine <=> ADP + 5-Fluorouridine monophosphate  (cytosol)

4. 5-fluorouridine monophosphate:diphosphate, EC 2.4.2.10
   PRPP + 5-FU => PPi + 5-Fluorouridine monophosphate  (cytosol)

5. ATP:5-fluorodeoxyuridine 5'-phosphotransferase, EC 2.7.1.21
   ATP + Floxuridine => ADP + 5-Fluorodeoxyuridine monophosphate  (cytosol)

6. 6-thioinosine 5'-monophosphate:diphosphate, EC 2.4.2.8
   PRPP + Mercaptopurine <=> PPi + 6-Thioinosine 5'-monophosphate  (cytosol)

7. 6-thioinosine 5'-monophosphate:NAD+ oxidoreductase, EC 1.1.1.205
   H2O + NAD + 6-Thioinosine 5'-monophosphate <=> NADH + H+ + 6-Thioxanthine 5'-monophosphate  (cytosol)

8. 6-methylthiopurine 5'-monophosphate ribonucleotide:diphosphate, EC 2.4.2.8
   PRPP + 6-Methylmercaptopurine => PPi + 6-Methylthioinosine-5'-monophosphate  (cytosol)

9. 6-thioguanosine monophosphate:diphosphate, EC 2.4.2.8
   PRPP + Thioguanine <=> PPi + 6-Thioguanosine monophosphate  (cytosol)

10. 6-thioxanthine 5'-monophosphate:L-glutamine amido-ligase, EC 6.3.5.2
   PPi + AMP + L-Glutamate + H+ + 6-Thioguanosine monophosphate => H2O + ATP + L-Glutamine + 6-Thioxanthine 5'-monophosphate  (cytosol)

11. SN38 glucuronide glucuronosohydrolase, EC 3.2.1.31
   H2O + SN-38G => Glucuronate + SN-38  (cytosol)

Subsystem: Drug metabolism - other enzymes